One subsystem of Dekkera_bruxellensis (Yeast-Species-GEMs, originalModels), a genome-scale metabolic model of Brettanomyces bruxellensis: 10 reactions and 7 genes.

1. 4-amino-4-deoxychorismate synthase, EC 2.6.1.85
   chorismate + L-glutamine -> 4-amino-4-deoxychorismate + L-glutamate  (cytoplasm)
   Genes: ABZ1 [Dekkera_bruxellensis@Seq_718]

2. dihydrofolate synthase, EC 6.3.2.12
   7,8-dihydropteroate + ATP + L-glutamate -> ADP + dihydrofolic acid + H+ + phosphate  (cytoplasm)
   Genes: FOL3 [A0A3F2Y9Z8_DEKBR]

3. tetrahydrofolate:L-glutamate gamma-ligase (ADP-forming), EC 6.3.2.17
   ATP + L-glutamate + THF <-> 5,6,7,8-tetrahydrofolyl-L-glutamic acid + ADP + H+ + phosphate  (cytoplasm)
   Genes: MET7 [A0A3F2Y8T5_DEKBR]

4. dihydroneopterin aldolase, EC 2.5.1.15, 2.7.6.3, 4.1.2.25
   7,8-dihydroneopterin -> 2-amino-6-(hydroxymethyl)-7,8-dihydropteridin-4-ol + glycolaldehyde  (mitochondrion)
   Genes: FOL1 [A0A3F2XYK0_DEKBR]

5. 2-amino-4-hydroxy-6-hydroxymethyldihydropteridine diphosphokinase, EC 2.5.1.15, 2.7.6.3, 4.1.2.25
   2-amino-6-(hydroxymethyl)-7,8-dihydropteridin-4-ol + ATP -> (2-amino-4-hydroxy-7,8-dihydropteridin-6-yl)methyl trihydrogen diphosphate + AMP + H+  (mitochondrion)
   Genes: FOL1 [A0A3F2XYK0_DEKBR]

6. dihydropteroate synthase, EC 2.5.1.15, 2.7.6.3, 4.1.2.25
   (2-amino-4-hydroxy-7,8-dihydropteridin-6-yl)methyl trihydrogen diphosphate + 4-aminobenzoate -> 7,8-dihydropteroate + diphosphate  (mitochondrion)
   Genes: FOL1 [A0A3F2XYK0_DEKBR]

7. dihydropteroate synthase, EC 2.5.1.15, 2.7.6.3, 4.1.2.25
   2-amino-6-(hydroxymethyl)-7,8-dihydropteridin-4-ol + 4-aminobenzoate -> 7,8-dihydropteroate + H2O  (mitochondrion)
   Genes: FOL1 [A0A3F2XYK0_DEKBR]

8. GTP cyclohydrolase I, EC 3.5.4.16
   GTP + H2O -> 7,8-dihydroneopterin 3'-triphosphate + formate + H+  (cytoplasm)
   Genes: FOL2 [A0A3F2Y6M8_DEKBR]

9. alkaline phosphatase (dihydroneopterin), EC 3.1.3.1, 3.1.3.54, 3.1.7.6
   7,8-dihydroneopterin 3'-triphosphate + 3 H2O -> 7,8-dihydroneopterin + 2 H+ + 3 phosphate  (cytoplasm)
   Genes: PHO8 [A0A3F2Y3V0_DEKBR]

10. GTP cyclohydrolase II, EC 3.5.4.25
   GTP + 3 H2O -> 2,5-diamino-4-hydroxy-6-(5-phosphoribosylamino)pyrimidine + diphosphate + formate + 2 H+  (cytoplasm)
   Genes: RIB1 [A0A3F2XWG9_DEKBR]

Genes: FOL1, ABZ1, PHO8, FOL3, FOL2, RIB1, MET7

Subsystem: Folate biosynthesis